One subsystem of AGORA2 Paracoccus yeei ATCC BAA 599, a genome-scale metabolic model of Paracoccus yeei ATCC BAA 599, version 2.01: 16 reactions and 17 genes.
Reactions are grouped by the subsystem they have in other AGORA2 strains.

reaction | equation | compartment | EC | gene rule | PMID
5aizc decarboxylase | 5-amino-1-(5-phospho-D-ribosyl)imidazole-4-carboxylate + H+ → 5-amino-1-(5-phospho-D-ribosyl)imidazole + CO2 | cytoplasm | 4.1.1.21 | (g.242186.CDS.3366 and g.242186.CDS.2963) or g.242186.CDS.3366 or g.242186.CDS.2963 | -
Adenosine Deaminase | Adenosine + H2O + H+ → Inosine + Ammonium | cytoplasm | 3.5.4.4 | g.242186.CDS.370 | -
Purine-Nucleoside Phosphorylase (Inosine) | Inosine + phosphate ⇌ Hypoxanthine + alpha-D-Ribose 1-phosphate | cytoplasm | 2.4.2.1, 2.4.2.15 | g.242186.CDS.3640 | -
Purine-Nucleoside Phosphorylase (Deoxyinosine) | Deoxyinosine + phosphate ⇌ 2-Deoxy-D-ribose 1-phosphate + Hypoxanthine | cytoplasm | 2.4.2.1, 2.4.2.4 | g.242186.CDS.3640 | -
Purine-Nucleoside Phosphorylase (Deoxyadenosine) | 2-deoxyadenosine + phosphate ⇌ 2-Deoxy-D-ribose 1-phosphate + Adenine | cytoplasm | 2.4.2.1 | g.242186.CDS.3640 | -
Purine-Nucleoside Phosphorylase (Deoxyguanosine) | Deoxyguanosine + phosphate ⇌ 2-Deoxy-D-ribose 1-phosphate + Guanine | cytoplasm | 2.4.2.1, 2.4.2.4 | g.242186.CDS.3640 | -
Guanine Deaminase | Guanine + H2O + H+ → Ammonium + Xanthine | cytoplasm | 3.5.4.3 | g.242186.CDS.2150 or g.242186.CDS.2863 or g.242186.CDS.370 | -
xanthine phosphoribosyltransferase | 5-Phospho-alpha-D-ribose 1-diphosphate + Xanthine → Diphosphate + Xanthosine 5-phosphate | cytoplasm | 2.4.2.22, 2.4.2.8 | g.242186.CDS.697 | -
Xanthine:NAD+ Oxidoreductase | H2O + NAD+ + Xanthine → H+ + NADH + Urate | cytoplasm | 1.17.1.4 | g.242186.CDS.201 or (g.242186.CDS.2847 and g.242186.CDS.2627 and g.242186.CDS.2847) | -
Purine-Nucleoside Phosphorylase (Guanosine) | Guanosine + phosphate ⇌ Guanine + alpha-D-Ribose 1-phosphate | cytoplasm | 2.4.2.1, 2.4.2.15 | g.242186.CDS.3640 | -
adenosine hydrolase | Adenosine + H2O → Adenine + D-ribose | cytoplasm | 3.2.2.8 | g.242186.CDS.2107 or g.242186.CDS.2400 | -
allantoate amidinohydrolase decarboxylating | allantoate + H2O + 2 H+ → CO2 + Ammonium + Ureidoglycine | cytoplasm | 3.5.3.9 | g.242186.CDS.1487 | -
Ureidoglycine aminohydrolase | H2O + Ureidoglycine ⇌ Ammonium + (-)-Ureidoglycolate | cytoplasm | 3.5.3.26 | g.242186.CDS.1487 | -
ureidoglycolate dehydrogenase | NAD+ + (-)-Ureidoglycolate → H+ + NADH + Oxalureate | cytoplasm | 1.1.1.154 | g.242186.CDS.992 or g.242186.CDS.912 or g.242186.CDS.3086 or g.242186.CDS.992 or g.242186.CDS.3086 or g.242186.CDS.912 | -
(S)-urdglyc[c]:nad[c]P+ oxidoreductase | NADP+ + (-)-Ureidoglycolate ⇌ H+ + NADPH + Oxalureate | cytoplasm | 1.1.1.154 | g.242186.CDS.912 or g.242186.CDS.3086 or g.242186.CDS.992 or g.242186.CDS.912 or g.242186.CDS.3086 or g.242186.CDS.992 | -
5-Nucleotidase (IMP) | H2O + IMP → Inosine + phosphate | cytoplasm | 3.1.3.5, 3.1.3.99 | g.242186.CDS.440 | -

Subsystem: Purine catabolism